DYNC1H1: predicted functional interactions
Reactome functional interaction network. Organism: Homo sapiens.

- DYNC1H1 has a predicted functional interaction (classifier score) with ANLN (0.88), BICD2 (0.93), CDC5L (0.94), CDK2 (0.93), DNAH12 (0.89), DNAH14 (0.89), DNAH5 (0.89), DNAH9 (0.89), DNM1L (0.90), DYNLRB1 (0.90), FBXW11 (0.90), FMR1 (0.91), G3BP1 (0.89), ILF2 (0.91), KATNB1 (0.91), PPP1CA (0.92), PPP1CB (0.89), PRC1 (0.89), SF3B1 (0.91), SNRPD2 (0.94), SNRPD3 (0.91), SPART (0.91).